Propanoate metabolism - Leucobacter allii
KEGG pathway lall00640
Organism: Leucobacter allii (Prokaryotes > Bacteria > Actinomycetota > Leucobacter)
Genes are placed on KEGG's reference pathway by orthology. The organism may not use every step.
Class: Metabolism > Carbohydrate metabolism

Reactions
  Propanoyl-CoA <=> Propenoyl-CoA. Propanoyl-CoA + Oxygen <=> Propenoyl-CoA + Hydrogen peroxide (R12356, EC 1.3.3.6). Catalysed by acyl-CoA oxidase: MUN78_11660.
  Propenoyl-CoA <=> 3-Hydroxypropionyl-CoA. 3-Hydroxypropionyl-CoA <=> Propenoyl-CoA + H2O (R03045, EC 4.2.1.17). Catalysed by enoyl-CoA hydratase: MUN78_05360.
  3-Oxopropanoate => Acetyl-CoA. 3-Oxopropanoate + CoA + NAD+ <=> Acetyl-CoA + CO2 + NADH + H+ (R00705, EC 1.2.1.18, 1.2.1.27). Catalysed by malonate-semialdehyde dehydrogenase (acetylating) / methylmalonate-semialdehyde dehydrogenase: MUN78_01875, MUN78_15860.
  3-Oxopropanoate => Acetyl-CoA. 3-Oxopropanoate + CoA + NADP+ <=> Acetyl-CoA + CO2 + NADPH + H+ (R00706, EC 1.2.1.18). Catalysed by malonate-semialdehyde dehydrogenase (acetylating) / methylmalonate-semialdehyde dehydrogenase: MUN78_01875, MUN78_15860.
  Propanoyl-CoA => (S)-Methylmalonyl-CoA. ATP + Propanoyl-CoA + HCO3- <=> ADP + Orthophosphate + (S)-Methylmalonyl-CoA (R01859, EC 6.4.1.3). Catalysed by acetyl-CoA/propionyl-CoA/long-chain acyl-CoA carboxylase, biotin carboxylase, biotin carboxyl carrier protein: MUN78_13170; propionyl-CoA/long-chain acyl-CoA carboxylase carboxyl transferase subunit: MUN78_13050.
  Oxaloacetate + Propanoyl-CoA <=> 2-Methylcitrate. 2-Methylcitrate + CoA <=> Propanoyl-CoA + Oxaloacetate + H2O (R00931, EC 2.3.3.5). Catalysed by 2-methylcitrate synthase: MUN78_05350.
  2-Methylcitrate => (Z)-But-2-ene-1,2,3-tricarboxylate. 2-Methylcitrate <=> (Z)-But-2-ene-1,2,3-tricarboxylate + H2O (R04424, EC 4.2.1.79). Catalysed by 2-methylcitrate dehydratase: MUN78_05340.
  (Z)-But-2-ene-1,2,3-tricarboxylate <=> (2S,3R)-3-Hydroxybutane-1,2,3-tricarboxylate. (2S,3R)-3-Hydroxybutane-1,2,3-tricarboxylate <=> (Z)-But-2-ene-1,2,3-tricarboxylate + H2O (R04425, EC 4.2.1.99). Catalysed by aconitate hydratase A / 2-methylisocitrate dehydratase: acnA (MUN78_07260).
  (2S,3R)-3-Hydroxybutane-1,2,3-tricarboxylate <=> Succinate. (2S,3R)-3-Hydroxybutane-1,2,3-tricarboxylate <=> Pyruvate + Succinate (R00409, EC 4.1.3.30). Catalysed by isocitrate/methylisocitrate lyase: MUN78_15145; methylisocitrate lyase: prpB (MUN78_05345).
  Propanoyl-CoA <=> Propionyladenylate. Propionyladenylate + CoA <=> AMP + Propanoyl-CoA (R00926, EC 6.2.1.1). Catalysed by acetyl-CoA synthetase: MUN78_00405, acs (MUN78_09290), acs (MUN78_12720).
  Propionyladenylate <=> Propanoate. ATP + Propanoate <=> Diphosphate + Propionyladenylate (R01354, EC 6.2.1.1). Catalysed by acetyl-CoA synthetase: MUN78_00405, acs.
  Thiamin diphosphate + 2-Oxobutanoate => 2-(alpha-Hydroxypropyl)thiamine diphosphate. 2-Oxobutanoate + Thiamin diphosphate <=> 2-(alpha-Hydroxypropyl)thiamine diphosphate + CO2 (R10996, EC 1.2.4.4). Catalysed by 2-oxoisovalerate dehydrogenase E1 component subunit beta: MUN78_15760; 2-oxoisovalerate dehydrogenase E1 component: MUN78_14525.
  2-(alpha-Hydroxypropyl)thiamine diphosphate + Enzyme N6-(lipoyl)lysine <=> Enzyme N6-(S-propyldihydrolipoyl)lysine + Thiamin diphosphate (R10997, EC 1.2.4.4). Catalysed by 2-oxoisovalerate dehydrogenase E1 component subunit beta: MUN78_15760; 2-oxoisovalerate dehydrogenase E1 component: MUN78_14525.
  Enzyme N6-(S-propyldihydrolipoyl)lysine => Enzyme N6-(dihydrolipoyl)lysine + Propanoyl-CoA. Propanoyl-CoA + Enzyme N6-(dihydrolipoyl)lysine <=> CoA + Enzyme N6-(S-propyldihydrolipoyl)lysine (R10998, EC 2.3.1.168). Catalysed by 2-oxoisovalerate dehydrogenase E2 component (dihydrolipoyl transacylase): MUN78_15765.
  Enzyme N6-(dihydrolipoyl)lysine => Enzyme N6-(lipoyl)lysine. Enzyme N6-(dihydrolipoyl)lysine + NAD+ <=> Enzyme N6-(lipoyl)lysine + NADH + H+ (R07618, EC 1.8.1.4). Catalysed by dihydrolipoyl dehydrogenase: lpdA (MUN78_07325).
  beta-Alanine <=> 3-Oxopropanoate. beta-Alanine + 2-Oxoglutarate <=> 3-Oxopropanoate + L-Glutamate (R00908, EC 2.6.1.19). Catalysed by 4-aminobutyrate aminotransferase / (S)-3-amino-2-methylpropionate transaminase / 5-aminovalerate transaminase: gabT (MUN78_08205), MUN78_10345, MUN78_14770.
  Acetyl-CoA => Malonyl-CoA. ATP + Acetyl-CoA + HCO3- <=> ADP + Orthophosphate + Malonyl-CoA (R00742, EC 6.4.1.2). Catalysed by acetyl-CoA/propionyl-CoA/long-chain acyl-CoA carboxylase, biotin carboxylase, biotin carboxyl carrier protein: MUN78_13170.
  (S)-Methylmalonate semialdehyde => Propanoyl-CoA. (S)-Methylmalonate semialdehyde + CoA + NAD+ <=> Propanoyl-CoA + CO2 + NADH + H+ (R00935, EC 1.2.1.27). Catalysed by malonate-semialdehyde dehydrogenase (acetylating) / methylmalonate-semialdehyde dehydrogenase: MUN78_01875, MUN78_15860.
  Succinate <=> Succinyl-CoA. ATP + Succinate + CoA <=> ADP + Orthophosphate + Succinyl-CoA (R00405, EC 6.2.1.5). Catalysed by succinyl-CoA synthetase alpha subunit: sucD (MUN78_03975); succinyl-CoA synthetase beta subunit: sucC (MUN78_03970).

Modules complete in this genome
  Methylcitrate cycle (M00982)
